Organism: Zea mays
Source: MapMan bin assignment (PLAZA 5.0)

Genes assigned to this bin (1):
- LOC542006 (MutS homolog 2)

MapMan bin: DNA damage response > mismatch repair (MMR) > MSH2-x mismatch repair heterodimer components > component MSH7
Identifier: 14.7.1.4
Parent bin: DNA damage response > mismatch repair (MMR) > MSH2-x mismatch repair heterodimer components
